[NiFe] hydrogenase maturation in Thermococcus barossii

Class: Protein modification. Proteins placed by automatic annotation (unreviewed entries).

Member. Genes: A3L01_01675 (A0A2Z2MF47)
  C-terminal L-cysteinyl-[HypE protein] + carbamoyl phosphate + ATP + H2O = C-terminal S-carboxamide-L-cysteinyl-[HypE protein] + AMP + phosphate + diphosphate + H(+) [RHEA:55636]
